A KEGG organism pathway
Organism: Aeromonas sp. 2692-1 (Prokaryotes > Bacteria > other Gammaproteobacteria > Aeromonas)
Projected from a reference pathway through KEGG orthologs, so not all of it need apply to this organism.

Reaction sequence 1:
1) Pimeloyl-[acyl-carrier protein] => 8-Amino-7-oxononanoate. Pimeloyl-[acyl-carrier protein] + L-Alanine <=> 8-Amino-7-oxononanoate + Acyl-carrier protein + CO2 (R10124, EC 2.3.1.47). Catalysed by 8-amino-7-oxononanoate synthase: bioF (E5E97_12540).
2) New starting compound: Pimeloyl-CoA => 8-Amino-7-oxononanoate. Pimeloyl-CoA + L-Alanine <=> 8-Amino-7-oxononanoate + CoA + CO2 (R03210, EC 2.3.1.47). Catalysed by 8-amino-7-oxononanoate synthase: bioF.
3) 8-Amino-7-oxononanoate => 7,8-Diaminononanoate. S-Adenosyl-L-methionine + 8-Amino-7-oxononanoate <=> S-Adenosyl-4-methylthio-2-oxobutanoate + 7,8-Diaminononanoate (R03231, EC 2.6.1.62). Catalysed by adenosylmethionine---8-amino-7-oxononanoate aminotransferase: bioA (E5E97_12530).
4) 7,8-Diaminononanoate => Dethiobiotin. ATP + 7,8-Diaminononanoate + CO2 <=> ADP + Orthophosphate + Dethiobiotin (R03182, EC 6.3.3.3). Catalysed by dethiobiotin synthetase: E5E97_12550.
5) Dethiobiotin => Biotin. Dethiobiotin + Sulfur donor + 2 S-Adenosyl-L-methionine + 2 e- + 2 H+ <=> Biotin + 2 L-Methionine + 2 5'-Deoxyadenosine (R01078, EC 2.8.1.6). Catalysed by biotin synthase: bioB (E5E97_12535).

Reaction sequence 2 (genes listed for only part of it):
1) Malonyl-[acyl-carrier protein] => Malonyl-[acp] methyl ester. S-Adenosyl-L-methionine + Malonyl-[acyl-carrier protein] <=> S-Adenosyl-L-homocysteine + Malonyl-[acp] methyl ester (R09543, EC 2.1.1.197). Catalysed by malonyl-CoA O-methyltransferase: bioC (E5E97_12545).
2) Malonyl-[acp] methyl ester => 3-Ketoglutaryl-[acp] methyl ester. Malonyl-[acp] methyl ester + Malonyl-[acyl-carrier protein] <=> 3-Ketoglutaryl-[acp] methyl ester + CO2 + Acyl-carrier protein (R10115, EC 2.3.1.179, 2.3.1.41). Catalysed by 3-oxoacyl-[acyl-carrier-protein] synthase I: fabB (E5E97_14830), E5E97_22880; 3-oxoacyl-[acyl-carrier-protein] synthase II: fabF (E5E97_16375), E5E97_22865.
3) 3-Ketoglutaryl-[acp] methyl ester => 3-Hydroxyglutaryl-[acp] methyl ester. 3-Ketoglutaryl-[acp] methyl ester + NADPH + H+ <=> 3-Hydroxyglutaryl-[acp] methyl ester + NADP+ (R10116, EC 1.1.1.100). Catalysed by 3-oxoacyl-[acyl-carrier protein] reductase: E5E97_03590, fabG (E5E97_16385), E5E97_17235, fabG (E5E97_22870).
4) 3-Hydroxyglutaryl-[acp] methyl ester => Enoylglutaryl-[acp] methyl ester. 3-Hydroxyglutaryl-[acp] methyl ester <=> Enoylglutaryl-[acp] methyl ester + H2O (R10117, EC 4.2.1.59). Catalysed by 3-hydroxyacyl-[acyl-carrier-protein] dehydratase: fabZ (E5E97_10555).
5) Enoylglutaryl-[acp] methyl ester => Glutaryl-[acp] methyl ester. Reaction R10118. No gene is listed for this step.
6) Glutaryl-[acp] methyl ester => 3-Ketopimeloyl-[acp] methyl ester. Glutaryl-[acp] methyl ester + Malonyl-[acyl-carrier protein] <=> 3-Ketopimeloyl-[acp] methyl ester + CO2 + Acyl-carrier protein (R10119, EC 2.3.1.179, 2.3.1.41). Catalysed by 3-oxoacyl-[acyl-carrier-protein] synthase I: fabB, E5E97_22880; 3-oxoacyl-[acyl-carrier-protein] synthase II: fabF, E5E97_22865.
7) 3-Ketopimeloyl-[acp] methyl ester => 3-Hydroxypimeloyl-[acp] methyl ester. 3-Ketopimeloyl-[acp] methyl ester + NADPH + H+ <=> 3-Hydroxypimeloyl-[acp] methyl ester + NADP+ (R10120, EC 1.1.1.100). Catalysed by 3-oxoacyl-[acyl-carrier protein] reductase: E5E97_03590, fabG, E5E97_17235.
8) 3-Hydroxypimeloyl-[acp] methyl ester => Enoylpimeloyl-[acp] methyl ester. 3-Hydroxypimeloyl-[acp] methyl ester <=> Enoylpimeloyl-[acp] methyl ester + H2O (R10121, EC 4.2.1.59). Catalysed by 3-hydroxyacyl-[acyl-carrier-protein] dehydratase: fabZ.
9) Enoylpimeloyl-[acp] methyl ester => Pimeloyl-[acyl-carrier protein] methyl ester. Reaction R10122. No gene is listed for this step.
10) Pimeloyl-[acyl-carrier protein] methyl ester => Pimeloyl-[acyl-carrier protein]. Pimeloyl-[acyl-carrier protein] methyl ester + H2O <=> Pimeloyl-[acyl-carrier protein] + Methanol (R09725, EC 3.1.1.85). Catalysed by pimeloyl-[acyl-carrier protein] methyl ester esterase: bioH (E5E97_05725).

Further reactions:
8-Amino-7-(carboxyamino)nonanoate => Dethiobiotin. 8-Amino-7-(carboxyamino)nonanoate + ATP <=> Dethiobiotin + ADP + Orthophosphate (R12934, EC 6.3.3.3). Catalysed by dethiobiotin synthetase: E5E97_12550.
Biotin => Biotinyl-5'-AMP. ATP + Biotin <=> Diphosphate + Biotinyl-5'-AMP (R01074, EC 6.3.4.15). Catalysed by BirA family transcriptional regulator, biotin operon repressor / biotin---[acetyl-CoA-carboxylase] ligase: E5E97_02955.
Biotinyl-5'-AMP => Holo-[carboxylase]. Biotinyl-5'-AMP + Apo-[carboxylase] <=> AMP + Holo-[carboxylase] (R05145, EC 6.3.4.15). Catalysed by BirA family transcriptional regulator, biotin operon repressor / biotin---[acetyl-CoA-carboxylase] ligase: E5E97_02955.

This pathway is Biotin metabolism - Aeromonas sp. 2692-1.
KEGG pathway aej00780
Class: Metabolism > Metabolism of cofactors and vitamins

Modules complete in this genome:
Biotin biosynthesis, pimeloyl-ACP/CoA => biotin (M00123)
